MapMan bin: Cell wall > cutin and suberin > export
Species: Arabidopsis thaliana
Database: MapMan bin assignment (Mercator4 X4, Ensembl Plants 39)
Identifier: 21.9.4
Parent bin: Cell wall > cutin and suberin
Child terms with annotated genes: Cell wall > cutin and suberin > export > CER5-type wax lipid exporter (2); Cell wall > cutin and suberin > export > LTPG cuticular lipid transfer accessory factor (1)

Cell wall > cutin and suberin > export > CER5-type wax lipid exporter (2):
ABCG12, ABCG13

Cell wall > cutin and suberin > export > LTPG cuticular lipid transfer accessory factor (1):
- LTPG1 (glycosylphosphatidylinositol-anchored lipid protein transfer 1)
